Protein modification > phosphorylation > protein serine/threonine phosphatase superfamily > PPP Fe-Zn-dependent phosphatase families
Chenopodium quinoa, MapMan bin assignment (PLAZA 5.0)

Identifier: 18.4.25.1
Parent bin: Protein modification > phosphorylation > protein serine/threonine phosphatase superfamily
Child terms with annotated genes: Protein modification > phosphorylation > protein serine/threonine phosphatase superfamily > PPP Fe-Zn-dependent phosphatase families > PP1-class phosphatase (12); Protein modification > phosphorylation > protein serine/threonine phosphatase superfamily > PPP Fe-Zn-dependent phosphatase families > PP2A-class  phosphatase complexes (26); Protein modification > phosphorylation > protein serine/threonine phosphatase superfamily > PPP Fe-Zn-dependent phosphatase families > PP4-class phosphatase complex (4); Protein modification > phosphorylation > protein serine/threonine phosphatase superfamily > PPP Fe-Zn-dependent phosphatase families > PP5-class phosphatase (2); Protein modification > phosphorylation > protein serine/threonine phosphatase superfamily > PPP Fe-Zn-dependent phosphatase families > PP6-class phosphatase (2); Protein modification > phosphorylation > protein serine/threonine phosphatase superfamily > PPP Fe-Zn-dependent phosphatase families > PP7-class phosphatase (2); Protein modification > phosphorylation > protein serine/threonine phosphatase superfamily > PPP Fe-Zn-dependent phosphatase families > PPKL-class phosphatase (BSU/BSL) (4); Protein modification > phosphorylation > protein serine/threonine phosphatase superfamily > PPP Fe-Zn-dependent phosphatase families > Shewanella-like phosphatase (SLP) (4)

Protein modification > phosphorylation > protein serine/threonine phosphatase superfamily > PPP Fe-Zn-dependent phosphatase families > PP1-class phosphatase (12):
AUR62004856, AUR62005220, AUR62010760, AUR62012150, AUR62028241, AUR62040686, LOC110683372, LOC110688349, LOC110704571, LOC110717356, LOC110722606, LOC110736833

Protein modification > phosphorylation > protein serine/threonine phosphatase superfamily > PPP Fe-Zn-dependent phosphatase families > PP2A-class  phosphatase complexes (26):
LOC110738145 AUR62025854 LOC110685602 LOC110736107 LOC110699582 AUR62022057 AUR62041583 AUR62026926 AUR62024176 AUR62032376 LOC110683283 AUR62039444 AUR62041198 LOC110687748 LOC110710314 LOC110691244 LOC110719684 AUR62004847 AUR62043784 AUR62029855 LOC110710325 AUR62024843 LOC110705462 LOC110704566 LOC110713846
AUR62019189

Protein modification > phosphorylation > protein serine/threonine phosphatase superfamily > PPP Fe-Zn-dependent phosphatase families > PP4-class phosphatase complex (4):
AUR62015899, AUR62016132, LOC110720865, LOC110738058

Protein modification > phosphorylation > protein serine/threonine phosphatase superfamily > PPP Fe-Zn-dependent phosphatase families > PP5-class phosphatase (2):
LOC110696843, LOC110699673

Protein modification > phosphorylation > protein serine/threonine phosphatase superfamily > PPP Fe-Zn-dependent phosphatase families > PP6-class phosphatase (2):
- LOC110716256 (phytochrome-associated serine/threonine-protein phosphatase 1-like)
- LOC110702138 (phytochrome-associated serine/threonine-protein phosphatase)

Protein modification > phosphorylation > protein serine/threonine phosphatase superfamily > PPP Fe-Zn-dependent phosphatase families > PP7-class phosphatase (2):
AUR62018026, LOC110682131

Protein modification > phosphorylation > protein serine/threonine phosphatase superfamily > PPP Fe-Zn-dependent phosphatase families > PPKL-class phosphatase (BSU/BSL) (4):
- LOC110688169 (serine/threonine-protein phosphatase BSL3-like)
- LOC110709960 (serine/threonine-protein phosphatase BSL1-like)
- LOC110697800 (serine/threonine-protein phosphatase BSL1-like)
- LOC110683562 (serine/threonine-protein phosphatase BSL3)

Protein modification > phosphorylation > protein serine/threonine phosphatase superfamily > PPP Fe-Zn-dependent phosphatase families > Shewanella-like phosphatase (SLP) (4):
- AUR62001877
- LOC110728360 (shewanella-like protein phosphatase 2)
- LOC110684162 (shewanella-like protein phosphatase 1)
- AUR62035563
